One subsystem of ecModel_batch (Yeast-Species-GEMs, ec_Lachancea_fermentati_GEM), a genome-scale metabolic model of Lachancea fermentati: 36 reactions and 24 genes.

1. gamma-glutamylcysteine synthetase, EC 6.3.2.2
   ATP + L-cysteine + L-glutamate -> ADP + H+ + L-gamma-glutamyl-L-cysteine + phosphate  (cytoplasm)
   Genes: GSH1

2. glutathione synthetase (No1)
   ATP + L-gamma-glutamyl-L-cysteine + L-glycine + 2.1368e-05 prot_A0A1G4MC27 -> ADP + glutathione + H+ + phosphate  (cytoplasm)
   Genes: GSH2

3. glutathione peridoxase, EC 1.11.1.15, 1.11.1.9
   2 glutathione + hydrogen peroxide -> glutathione disulfide + 2 H2O  (cytoplasm)
   Genes: URE2 or GPX2 or GRX1 or GRX2 or HYR1

4. glutathione oxidoreductase, EC 1.8.1.7
   glutathione disulfide + H+ + NADPH -> 2 glutathione + NADP(+)  (cytoplasm)
   Genes: (GRX1 and GLR1) or (GRX3 and GLR1) or (GRX2 and GLR1) or (GRX4 and GLR1)

5. glucose 6-phosphate dehydrogenase, EC 1.1.1.49
   D-glucose 6-phosphate + NADP(+) -> 6-O-phosphono-D-glucono-1,5-lactone + H+ + NADPH  (cytoplasm)
   Genes: ZWF1

6. isocitrate dehydrogenase (NADP), EC 1.1.1.42
   isocitrate + NADP(+) -> 2-oxoglutarate + CO2 + NADPH  (cytoplasm)
   Genes: IDP2

7. isocitrate dehydrogenase (NADP) (reversible), EC 1.1.1.42
   2-oxoglutarate + CO2 + NADPH -> isocitrate + NADP(+)  (cytoplasm)
   Genes: IDP2

8. phosphogluconate dehydrogenase (No1)
   6-phospho-D-gluconate + NADP(+) + 3.8052e-06 prot_A0A1G4MJF1 -> CO2 + D-ribulose 5-phosphate + NADPH  (cytoplasm)
   Genes: GND2

9. glutathione peridoxase (reversible), EC 1.11.1.15, 1.11.1.9
   glutathione disulfide + 2 H2O -> 2 glutathione + hydrogen peroxide  (cytoplasm)
   Genes: URE2 or GPX2 or GRX1 or GRX2 or HYR1

10. glutathione oxidoreductase, EC 1.8.1.7
   glutathione disulfide + H+ + NADPH -> 2 glutathione + NADP(+)  (mitochondrion)
   Genes: GRX5 and GLR1

11. isocitrate dehydrogenase (No1)
   isocitrate [mitochondrion] + NADP(+) [mitochondrion] + 4.7646e-06 prot_A0A1G4MFD3 [cytoplasm] -> 2-oxoglutarate [mitochondrion] + CO2 [mitochondrion] + NADPH [mitochondrion]
   Genes: IDP1

12. isocitrate dehydrogenase (NADP+), peroxisomal, EC 1.1.1.42
   isocitrate + NADP(+) -> 2-oxoglutarate + CO2 + NADPH  (peroxisome)
   Genes: IDP3

13. ornithine decarboxylase, EC 4.1.1.17
   H+ + ornithine -> CO2 + putrescine  (cytoplasm)
   Genes: SPE1

14. spermidine synthase, EC 2.5.1.16
   putrescine + S-adenosylmethioninamine -> 5'-S-methyl-5'-thioadenosine + H+ + spermidine  (cytoplasm)
   Genes: SPE3

15. spermine synthase, EC 2.5.1.22
   S-adenosylmethioninamine + spermidine -> 5'-S-methyl-5'-thioadenosine + H+ + spermine  (cytoplasm)
   Genes: SPE4

16. ribonucleotide reductase (arm)
   ADP + TRX1 -> pmet_r_0974  (cytoplasm)
   Genes: RNR1 or RNR3 or RNR2

17. ribonucleotide reductase (No1)
   pmet_r_0974 + 0.00095785 prot_A0A1G4MHP5 -> dADP + H2O + TRX1 disulphide  (cytoplasm)
   Genes: RNR1

18. ribonucleotide reductase (No2)
   pmet_r_0974 + 0.00095785 prot_A0A1G4M737 -> dADP + H2O + TRX1 disulphide  (cytoplasm)
   Genes: RNR2

19. ribonucleotide reductase (arm)
   ADP + TRX1 -> pmet_r_0975  (nucleus)
   Genes: RNR1 or RNR3 or RNR2

20. ribonucleotide reductase (No1)
   0.00095785 prot_A0A1G4MHP5 [cytoplasm] + pmet_r_0975 [nucleus] -> dADP [nucleus] + H2O [nucleus] + TRX1 disulphide [nucleus]
   Genes: RNR1

21. ribonucleotide reductase (No2)
   0.00095785 prot_A0A1G4M737 [cytoplasm] + pmet_r_0975 [nucleus] -> dADP [nucleus] + H2O [nucleus] + TRX1 disulphide [nucleus]
   Genes: RNR2

22. ribonucleotide reductase (arm)
   CDP + TRX1 -> pmet_r_0976  (cytoplasm)
   Genes: RNR1 or RNR3 or RNR2

23. ribonucleotide reductase (No1)
   0.00095785 prot_A0A1G4MHP5 + pmet_r_0976 -> dCDP + H2O + TRX1 disulphide  (cytoplasm)
   Genes: RNR1

24. ribonucleotide reductase (No2)
   0.00095785 prot_A0A1G4M737 + pmet_r_0976 -> dCDP + H2O + TRX1 disulphide  (cytoplasm)
   Genes: RNR2

25. ribonucleotide reductase (arm)
   CDP + TRX1 -> pmet_r_0977  (nucleus)
   Genes: RNR1 or RNR3 or RNR2

26. ribonucleotide reductase (No1)
   0.00095785 prot_A0A1G4MHP5 [cytoplasm] + pmet_r_0977 [nucleus] -> dCDP [nucleus] + H2O [nucleus] + TRX1 disulphide [nucleus]
   Genes: RNR1

27. ribonucleotide reductase (No2)
   0.00095785 prot_A0A1G4M737 [cytoplasm] + pmet_r_0977 [nucleus] -> dCDP [nucleus] + H2O [nucleus] + TRX1 disulphide [nucleus]
   Genes: RNR2

28. ribonucleotide reductase (arm)
   GDP + TRX1 -> pmet_r_0978  (cytoplasm)
   Genes: RNR1 or RNR3 or RNR2

29. ribonucleotide reductase (No1)
   0.00095785 prot_A0A1G4MHP5 + pmet_r_0978 -> dGDP + H2O + TRX1 disulphide  (cytoplasm)
   Genes: RNR1

30. ribonucleotide reductase (No2)
   0.00095785 prot_A0A1G4M737 + pmet_r_0978 -> dGDP + H2O + TRX1 disulphide  (cytoplasm)
   Genes: RNR2

31. ribonucleotide reductase (arm)
   GDP + TRX1 -> pmet_r_0979  (nucleus)
   Genes: RNR1 or RNR3 or RNR2

32. ribonucleotide reductase (No1)
   0.00095785 prot_A0A1G4MHP5 [cytoplasm] + pmet_r_0979 [nucleus] -> dGDP [nucleus] + H2O [nucleus] + TRX1 disulphide [nucleus]
   Genes: RNR1

33. ribonucleotide reductase (No2)
   0.00095785 prot_A0A1G4M737 [cytoplasm] + pmet_r_0979 [nucleus] -> dGDP [nucleus] + H2O [nucleus] + TRX1 disulphide [nucleus]
   Genes: RNR2

34. thioredoxin reductase (NADPH) (arm)
   H+ + NADPH + TRX1 disulphide -> pmet_r_1039  (mitochondrion)
   Genes: (TRX3 and TRR2) or (TRX3 and GLR1)

35. thioredoxin reductase (NADPH) (No1)
   pmet_r_1039 [mitochondrion] + 8.3417e-06 prot_A0A1G4M8Y5 [cytoplasm] + 8.3417e-06 prot_A0A1G4MEJ2 [cytoplasm] -> NADP(+) [mitochondrion] + TRX1 [mitochondrion]
   Genes: TRX3 and TRR2

36. thioredoxin reductase (NADPH) (No2)
   pmet_r_1039 [mitochondrion] + 8.3417e-06 prot_A0A1G4M8Y5 [cytoplasm] + 8.3417e-06 prot_A0A1G4MIC8 [cytoplasm] -> NADP(+) [mitochondrion] + TRX1 [mitochondrion]
   Genes: TRX3 and GLR1

Subsystem: Glutathione metabolism